Regulation of seed size

Organism: Populus trichocarpa
Source: Plant Reactome R-PTI-9035605

Inferred computationally, by protein orthology, from the curated rice pathway; names of forms and residue numbers follow that pathway's proteins.

Part of: Seed development
Contains the pathways:
- Brassinosteroid signaling
- Auxin signalling

Steps (the source gives no order; links and order are inferred where one step's product is used by another):

Step 1. Localization of GRF4
Equation: Homologues of GRF4 [cytosol] -> Homologues of GRF4 [nucleoplasm]
Where:
  Homologues of GRF4 = any of LOC18108259, LOC18104178
Followed by: step 2

Step 2. GRF4 and GIF1 (Transcription factor:coactivator) complex formation
Equation: Homologues of GRF4 + Homologues of GIF1 -> GRF4:GIF1
Compartment: nucleoplasm
Where:
  Homologues of GIF1 = any of LOC7487688, LOC18108068
  GRF4:GIF1 = complex of Homologues of GRF4, Homologues of GIF1

Step 3. Localization of SPL13
Equation: Homologues of SPL13 [cytosol] -> Homologues of SPL13 [nucleoplasm]
Where:
  Homologues of SPL13 = any of LOC18103048, Potri.001G398200.v4.1, LOC7469559, LOC7456784, LOC7460811

Step 4. Localization of SPL14
Equation: LOC7468942 [cytosol] -> LOC7468942 [nucleoplasm]

Step 5. Localization of GRF6
Equation: Homologues of GRF6 [cytosol] -> Homologues of GRF6 [nucleoplasm]
Where:
  Homologues of GRF6 = any of LOC7472639, LOC7497312, LOC7497735, LOC7464777

Genes (sub-pathways included) (130): LOC18094017, LOC18094825, LOC18094856, LOC18094917, LOC18095445, LOC18096589, LOC18096682, LOC18096730, LOC18097620, LOC18098203, LOC18098365, LOC18098973, LOC18099311, LOC18100187, LOC18100429, LOC18101636, LOC18103048, LOC18103082, LOC18104178, LOC18104205, LOC18105008, LOC18106532, LOC18107123, LOC18107391, LOC18108068, LOC18108259, LOC18109687, LOC18111294, LOC7453646, LOC7453898, LOC7454323, LOC7454904, LOC7455385, LOC7455513, LOC7455625, LOC7455933, LOC7456643, LOC7456784, LOC7458387, LOC7459543, LOC7460811, LOC7460924, LOC7461371, LOC7461936, LOC7462531, LOC7463388, LOC7464092, LOC7464667, LOC7464777, LOC7464824, LOC7465838, LOC7466263, LOC7467186, LOC7467189, LOC7467924, LOC7467939, LOC7468418, LOC7468865, LOC7468942, LOC7469559, LOC7469909, LOC7470245, LOC7470440, LOC7470816, LOC7471517, LOC7472117, LOC7472291, LOC7472639, LOC7473234, LOC7473446, LOC7474609, LOC7474822, LOC7474956, LOC7475084, LOC7475101, LOC7475425, LOC7475532, LOC7476330, LOC7476933, LOC7477048, LOC7477049, LOC7477660, LOC7478010, LOC7478066, LOC7479666, LOC7479742, LOC7480000, LOC7480706, LOC7480707, LOC7480937, LOC7481449, LOC7481452, LOC7481713, LOC7483257, LOC7483459, LOC7483540, LOC7483642, LOC7484881, LOC7485423, LOC7485633, LOC7486562, LOC7486726, LOC7487119, LOC7487186, LOC7487430, LOC7487688, LOC7487707, LOC7488396, LOC7489125, LOC7489126, LOC7489326, LOC7490606, LOC7490662, LOC7491129, LOC7491325, LOC7491424, LOC7492408, LOC7494754, LOC7494951, LOC7495122, LOC7495822, LOC7496534, LOC7496643, LOC7496873, LOC7497312, LOC7497735, LOC7498041, Potri.001G398200.v4.1, Potri.015G048000.v4.1, Potri.016G090300.v4.1